Valine, leucine and isoleucine biosynthesis - Methylobacillus flagellatus
KEGG pathway mfa00290
Organism: Methylobacillus flagellatus (Prokaryotes > Bacteria > Betaproteobacteria > Methylobacillus)
The steps and any description are KEGG's general ones. This genome's genes are matched to them by orthology.
Class: Metabolism > Amino acid metabolism

## Valine/isoleucine biosynthesis, pyruvate => valine / 2-oxobutanoate => isoleucine (module M00019, complete in this genome)
(1) Pyruvate => (S)-2-Acetolactate. (S)-2-Acetolactate + CO2 <=> 2 Pyruvate (R00226, EC 2.2.1.6). Catalysed by acetolactate synthase I/II/III large subunit: Mfla_2119; acetolactate synthase I/III small subunit: Mfla_2120.
(2) (S)-2-Acetolactate <=> 3-Hydroxy-3-methyl-2-oxobutanoic acid (R05071, EC 1.1.1.86). Catalysed by ketol-acid reductoisomerase: Mfla_2121.
(3) 3-Hydroxy-3-methyl-2-oxobutanoic acid <=> (R)-2,3-Dihydroxy-3-methylbutanoate. (R)-2,3-Dihydroxy-3-methylbutanoate + NADP+ <=> 3-Hydroxy-3-methyl-2-oxobutanoic acid + NADPH + H+ (R04440, EC 1.1.1.86). Catalysed by ketol-acid reductoisomerase: Mfla_2121.
Alternative to steps 2-3: (S)-2-Acetolactate => (R)-2,3-Dihydroxy-3-methylbutanoate. (R)-2,3-Dihydroxy-3-methylbutanoate + NADP+ <=> (S)-2-Acetolactate + NADPH + H+ (R04439, EC 1.1.1.86). Catalysed by ketol-acid reductoisomerase: Mfla_2121.
(4) (R)-2,3-Dihydroxy-3-methylbutanoate => 3-Methyl-2-oxobutanoic acid. (R)-2,3-Dihydroxy-3-methylbutanoate <=> 3-Methyl-2-oxobutanoic acid + H2O (R04441, EC 4.2.1.9). Catalysed by dihydroxy-acid dehydratase: Mfla_0340.
(5) 3-Methyl-2-oxobutanoic acid => L-Valine. L-Valine + 2-Oxoglutarate <=> 3-Methyl-2-oxobutanoic acid + L-Glutamate (R01214, EC 2.6.1.42). Catalysed by branched-chain amino acid aminotransferase: Mfla_0626.
(6) New starting compound: 2-Oxobutanoate => (S)-2-Aceto-2-hydroxybutanoate. Pyruvate + 2-Oxobutanoate <=> (S)-2-Aceto-2-hydroxybutanoate + CO2 (R08648, EC 2.2.1.6). Catalysed by acetolactate synthase I/II/III large subunit: Mfla_2119; acetolactate synthase I/III small subunit: Mfla_2120.
(7) (S)-2-Aceto-2-hydroxybutanoate <=> (R)-3-Hydroxy-3-methyl-2-oxopentanoate (R05069, EC 1.1.1.86). Catalysed by ketol-acid reductoisomerase: Mfla_2121.
(8) (R)-3-Hydroxy-3-methyl-2-oxopentanoate <=> (R)-2,3-Dihydroxy-3-methylpentanoate. (R)-2,3-Dihydroxy-3-methylpentanoate + NADP+ <=> (R)-3-Hydroxy-3-methyl-2-oxopentanoate + NADPH + H+ (R05068, EC 1.1.1.86). Catalysed by ketol-acid reductoisomerase: Mfla_2121.
(9) (R)-2,3-Dihydroxy-3-methylpentanoate => (S)-3-Methyl-2-oxopentanoic acid. (R)-2,3-Dihydroxy-3-methylpentanoate <=> (S)-3-Methyl-2-oxopentanoic acid + H2O (R05070, EC 4.2.1.9). Catalysed by dihydroxy-acid dehydratase: Mfla_0340.
(10) (S)-3-Methyl-2-oxopentanoic acid => L-Isoleucine. L-Isoleucine + 2-Oxoglutarate <=> (S)-3-Methyl-2-oxopentanoic acid + L-Glutamate (R02199, EC 2.6.1.42). Catalysed by branched-chain amino acid aminotransferase: Mfla_0626.

## Leucine biosynthesis, 2-oxoisovalerate => 2-oxoisocaproate (module M00432, complete in this genome)
(1) 3-Methyl-2-oxobutanoic acid + Acetyl-CoA => alpha-Isopropylmalate. alpha-Isopropylmalate + CoA <=> Acetyl-CoA + 3-Methyl-2-oxobutanoic acid + H2O (R01213, EC 2.3.3.13). Catalysed by 2-isopropylmalate synthase: Mfla_0517, Mfla_0748.
(2) alpha-Isopropylmalate <=> (2R,3S)-3-Isopropylmalate. alpha-Isopropylmalate <=> 2-Isopropylmaleate + H2O (R03968, EC 4.2.1.33). Catalysed by 3-isopropylmalate/(R)-2-methylmalate dehydratase large subunit: Mfla_1705; 3-isopropylmalate/(R)-2-methylmalate dehydratase small subunit: Mfla_1704. Then: (2R,3S)-3-Isopropylmalate <=> 2-Isopropylmaleate + H2O (R04001, EC 4.2.1.33). Catalysed by 3-isopropylmalate/(R)-2-methylmalate dehydratase large subunit: Mfla_1705; 3-isopropylmalate/(R)-2-methylmalate dehydratase small subunit: Mfla_1704.
(3) (2R,3S)-3-Isopropylmalate => 4-Methyl-2-oxopentanoate. (2R,3S)-3-Isopropylmalate + NAD+ <=> (2S)-2-Isopropyl-3-oxosuccinate + NADH + H+ (R04426, EC 1.1.1.85). Catalysed by 3-isopropylmalate dehydrogenase: Mfla_1703. Then: 4-Methyl-2-oxopentanoate + CO2 <=> (2S)-2-Isopropyl-3-oxosuccinate (R01652). Non-enzymatic.

## Isoleucine biosynthesis, pyruvate => 2-oxobutanoate (module M00535, partly present)
(1) Pyruvate => (R)-2-Methylmalate. Reaction R07399. No gene is listed for this step.
(2) (R)-2-Methylmalate => 2-Methylmaleate. (R)-2-Methylmalate <=> 2-Methylmaleate + H2O (R03896, EC 4.2.1.35). Catalysed by 3-isopropylmalate/(R)-2-methylmalate dehydratase large subunit: Mfla_1705; 3-isopropylmalate/(R)-2-methylmalate dehydratase small subunit: Mfla_1704.
(3) 2-Methylmaleate => D-erythro-3-Methylmalate. 2-Methylmaleate + H2O <=> D-erythro-3-Methylmalate (R03898, EC 4.2.1.35). Catalysed by 3-isopropylmalate/(R)-2-methylmalate dehydratase large subunit: Mfla_1705; 3-isopropylmalate/(R)-2-methylmalate dehydratase small subunit: Mfla_1704.
(4) D-erythro-3-Methylmalate => 2-Oxobutanoate. 2-Oxobutanoate + CO2 + NADH + H+ <=> D-erythro-3-Methylmalate + NAD+ (R00994, EC 1.1.1.85). Catalysed by 3-isopropylmalate dehydrogenase: Mfla_1703.

## Further reactions
L-Threonine => 2-Oxobutanoate. L-Threonine <=> 2-Oxobutanoate + Ammonia (R00996, EC 4.3.1.19). Catalysed by threonine dehydratase: Mfla_0128.
3-Methyl-2-oxobutanoic acid <=> L-Valine. L-Valine + Pyruvate <=> 3-Methyl-2-oxobutanoic acid + L-Alanine (R01215, EC 2.6.1.66). Catalysed by alanine-synthesizing transaminase: Mfla_0903, Mfla_1047.
L-Leucine <=> 4-Methyl-2-oxopentanoate. L-Leucine + 2-Oxoglutarate <=> 4-Methyl-2-oxopentanoate + L-Glutamate (R01090, EC 2.6.1.42). Catalysed by branched-chain amino acid aminotransferase: Mfla_0626.

## Modules complete in this genome
Valine/isoleucine biosynthesis, pyruvate => valine / 2-oxobutanoate => isoleucine (M00019)
Isoleucine biosynthesis, threonine => 2-oxobutanoate => isoleucine (M00570)
Leucine biosynthesis, 2-oxoisovalerate => 2-oxoisocaproate (M00432)
